Organism: Chenopodium quinoa
Source: MapMan bin assignment (MapMan store resource 546)

Genes assigned to this bin (3):
- aur62031026-ra
- aur62043624-ra
- aur62008266-ra

MapMan bin: RNA processing > mRNA silencing > miRNA pathway > RNA-induced silencing complex (RISC) assembly and export > regulatory protein (SUO)
Identifier: 16.5.2.2.7
Parent bin: RNA processing > mRNA silencing > miRNA pathway > RNA-induced silencing complex (RISC) assembly and export
